Organism: Chenopodium quinoa
Source: MapMan bin assignment (PLAZA 5.0)

Genes assigned to this bin (2):
- AUR62022164
- LOC110729809 (photosynthetic NDH subunit of subcomplex B 3, chloroplastic-like)

MapMan bin: Photosynthesis > photophosphorylation > chlororespiration > NADH dehydrogenase-like (NDH) complex > subcomplex B > component PnsB3/NDF4
Identifier: 1.1.8.1.3.3
Parent bin: Photosynthesis > photophosphorylation > chlororespiration > NADH dehydrogenase-like (NDH) complex > subcomplex B
